Carbohydrate-active enzymes of one genome, by CAZy family (JGI protein ids).
Glycoside Hydrolases (GH) in 253 proteins; GlycosylTransferases (GT) in 80 proteins; Polysaccharide Lyases (PL) in 20 proteins; Carbohydrate Esterases (CE) in 29 proteins; Auxiliary Activitys (AA) in 85 proteins; Carbohydrate-Binding Modules (CBM) in 42 proteins

GH1 (3): 247208; 192431; 202270
GH2 (6): 274914; 258724; 275452; 278434; 199471; 268179
GH3 (11): 182414; 272079; 246070; 278214; 256101; 247450; 245677; 250969; 254668; 189731; 192500
GH5 (16): 213825; 270507; 261906; 212292; 246904; 211848; 201711; 192476; 251820; 189229; 295014; 258635; 252606; 256862; 189689; 253833
GH6 (1): 250532
GH7 (2): 248293; 255382
GH9 (1): 248703
GH10 (4): 254520; 203664; 245043; 247601
GH11 (1): 256176
GH12 (1): 196541
GH13 (9): 212608; 289315; 268854; 286165; 247288; 267537; 248972; 256385; 197372
GH13+GH133 (1): 208247
GH13+GT5 (2): 249593; 257566
GH15 (2): 200355; 247032
GH15+CBM20 (1): 189919
GH16 (32): 209931; 290660; 271713; 192247; 274513; 202805; 272663; 288882; 250990; 249730; 293028; 244695; 253572; 198076; 269444; 285924; 196638; 203509; 252132; 249768; 266220; 273358; 285354; 292349; 244600; 251557; 289000; 267150; 271612; 194853; 191671; 251190
GH17 (3): 285684; 269507; 206195
GH18 (12): 206707; 201493; 208502; 254472; 274287; 246031; 270769; 209506; 208488; 255267; 259769; 247642
GH18+CBM5 (3): 196502; 208454; 256775
GH20 (3): 203122; 273343; 159294
GH23 (2): 251734; 286042
GH25 (1): 263576
GH26 (1): 189875
GH27 (1): 272617
GH28 (3): 207667; 271080; 198518
GH29 (2): 275980; 207743
GH30 (6): 250454; 277614; 180649; 257394; 267548; 197164
GH31 (4): 198454; 273886; 255846; 275576
GH32 (1): 297144
GH35 (4): 276268; 255461; 285860; 244991
GH37 (2): 273318; 269055
GH38 (2): 258518; 258522
GH43 (14): 245736; 249583; 244874; 194600; 263233; 245584; 191735; 208826; 254374; 271501; 201871; 268911; 190052; 293276
GH43+CBM35 (2): 200695; 249759
GH43+CBM91 (2): 269619; 286601
GH45 (2): 275518; 276775
GH47 (6): 275734; 245805; 253216; 286629; 271361; 277958
GH51 (3): 257772; 285435; 285434
GH53 (1): 259297
GH55 (2): 247111; 270124
GH62 (1): 249943
GH63 (1): 292354
GH71 (10): 273993; 204874; 198575; 194076; 252898; 203799; 212012; 272113; 209606; 272482
GH72+CBM43 (1): 249930
GH74 (1): 252642
GH76 (5): 295778; 292239; 251167; 212002; 292240
GH78 (3): 263489; 206154; 199428
GH79 (2): 271980; 256321
GH81+CBM92 (1): 191338
GH85 (1): 273386
GH88 (1): 266098
GH92 (5): 265675; 255668; 273617; 251442; 293157
GH93 (2): 259756; 276106
GH95 (2): 205913; 205925
GH105 (2): 246107; 274039
GH114 (1): 292236
GH115 (2): 289555; 203834
GH125 (1): 246168
GH128 (5): 193867; 255390; 275894; 184955; 200548
GH131 (1): 246786
GH131+CBM104 (1): 269947
GH140 (1): 253154
GH152 (11): 189085; 196657; 265303; 189446; 248838; 252633; 201491; 261979; 201461; 189770; 201089
GH154 (2): 190601; 297784
GH195 (1): 245312
GHnc (10): 201372; 272301; 201217; 271245; 292495; 277832; 246429; 198057; 245401; 293942
GT1 (10): 254654; 294101; 193838; 252148; 275738; 207993; 208840; 207234; 245583; 196511
GT2 (11): 255988; 194006; 296775; 245489; 273209; 245878; 258227; 253303; 287374; 214451; 205651
GT3 (1): 272298
GT4 (4): 251139; 294425; 273334; 265188
GT8 (5): 257085; 201088; 294900; 212564; 288807
GT15 (6): 288685; 249548; 275969; 294380; 275286; 249039
GT17 (1): 269123
GT20 (3): 273108; 196659; 249032
GT21 (1): 198964
GT22 (3): 248084; 271472; 275276
GT24 (1): 212372
GT31 (1): 196440
GT32 (3): 209485; 247671; 205002
GT33 (1): 257172
GT35 (1): 272026
GT39 (3): 265052; 195333; 205260
GT48 (2): 202980; 194760
GT49 (1): 269106
GT50 (1): 271385
GT57 (2): 248734; 206396
GT58 (1): 277279
GT59 (1): 196181
GT66 (1): 259079
GT69 (2): 274267; 277640
GT76 (1): 200529
GT90 (6): 244508; 200366; 294295; 273911; 196100; 196191
GTnc (5): 189849; 198066; 212559; 256782; 266667
PL1 (5): 209116; 269515; 293651; 201469; 285694
PL3 (4): 265924; 287547; 251594; 258338
PL4 (3): 256586; 207452; 256572
PL8 (1): 202202
PL9 (1): 272536
PL14 (2): 292328; 204724
PL26 (1): 257707
PL35 (1): 251525
PL38 (1): 256836
PL42 (1): 265124
CE1 (2): 249185; 209139
CE1+CBM1 (2): 274868; 265179
CE4 (8): 268818; 248119; 250248; 193281; 254028; 253020; 262601; 246423
CE5 (2): 246654; 247805
CE8 (2): 254874; 200782
CE9 (1): 245197
CE12 (2): 206143; 248033
CE15 (2): 202564; 249080
CE16 (4): 277893; 253445; 271856; 202406
CEnc (4): 192133; 204019; 288918; 203973
AA1 (6): 207124; 290490; 292673; 200206; 207815; 255887
AA2 (1): 261804
AA3 (25): 189167; 252467; 285669; 259056; 202441; 189017; 189766; 258848; 190487; 258649; 289694; 253776; 189358; 200770; 255443; 252530; 212456; 194073; 204785; 190375; 250394; 255416; 293072; 293071; 261663
AA5 (3): 213747; 195679; 177654
AA6 (5): 276774; 254664; 292400; 270519; 247815
AA7 (5): 296653; 277928; 277040; 277706; 296649
AA8 (2): 166515; 274389
AA8+AA3 (1): 253562
AA9 (22): 194349; 256625; 270843; 253403; 199405; 161865; 264437; 213423; 197861; 252455; 286778; 250200; 253170; 253337; 177032; 297589; 289156; 254356; 250282; 253271; 202412; 251709
AA11 (8): 213972; 199513; 254846; 189267; 263963; 265907; 273190; 213621
AA14 (4): 287003; 255827; 270949; 203536
AA16 (2): 295240; 172881
CBM1 (2): 256856; 202898
CBM1+GH10 (1): 246700
CBM12 (1): 252325
CBM13 (6): 249022; 274602; 271180; 248917; 266054; 264635
CBM13+CBM13 (5): 255966; 267664; 259117; 275442; 209515
CBM18+GH16 (1): 254276
CBM21 (3): 264157; 275211; 274786
CBM48 (2): 192298; 256920
CBM48+GH13 (1): 269512
CBM50 (3): 270780; 276885; 293417
CBM50+CBM50 (1): 211685
CBM63 (1): 277517
CBM104 (1): 250591
CBMnc (1): 209389

The entry described above is Schizophyllum commune 223.1 v1.0 (Schco2231_1).